# Protein translocation > plasmodesmata intercellular trafficking > regulatory protein (SIEL)

Organism: Tripterygium wilfordii
Source: MapMan bin assignment (PLAZA 5.0)

Genes assigned to this bin (1):
- TWI77G1003

Identifier: 23.6.1
Parent bin: Protein translocation > plasmodesmata intercellular trafficking
